Organism: Lactuca sativa
Source: MapMan bin assignment (PLAZA 5.0)

Genes assigned to this bin (5):
Lsat_1_v5_gn_2_133660, Lsat_1_v5_gn_5_68180, Lsat_1_v5_gn_6_89461, Lsat_1_v5_gn_7_16661, Lsat_1_v5_gn_7_84540

MapMan bin: Lipid metabolism > fatty acid biosynthesis > acetyl-CoA generation > plastidial pyruvate kinase
Identifier: 5.1.2.1
Parent bin: Lipid metabolism > fatty acid biosynthesis > acetyl-CoA generation
